L-serine biosynthesis in Aurantimonas aggregata

Class: Amino-acid biosynthesis. Proteins placed by automatic annotation (unreviewed entries).

Sub-pathway: L-serine from 3-phospho-D-glycerate
Step 1 of 3: phosphoglycerate dehydrogenase (EC 1.1.1.95). Genes: GTW51_10960 (A0A6L9MHP8)
  (2R)-3-phosphoglycerate + NAD(+) = 3-phosphooxypyruvate + NADH + H(+) [RHEA:12641]
Step 2 of 3: phosphoserine transaminase (EC 2.6.1.52). Genes: GTW51_10950 (A0A6L9MHB2)
  O-phospho-L-serine + 2-oxoglutarate = 3-phosphooxypyruvate + L-glutamate [RHEA:14329]
Step 3 of 3: phosphoserine phosphatase (EC 3.1.3.3). Genes: serB (GTW51_02135, A0A6L9MCT9)
  O-phospho-D-serine + H2O = D-serine + phosphate [RHEA:24873]
  O-phospho-L-serine + H2O = L-serine + phosphate [RHEA:21208]
